Folate Metabolism in Roseobacter litoralis Och 149
Subsystem of EMBL GEMs Roseobacter litoralis Och 149, a genome-scale metabolic model of Roseobacter litoralis Och 149. It holds 13 reactions and 12 genes.
The model file names no subsystems; reactions are grouped by the subsystem or pathway that their identifiers have in BiGG, VMH, KEGG or MetaCyc, so a group may be only a fragment of its pathway.

- ATP + Formate + 5,6,7,8-Tetrahydrofolate -> 10-Formyltetrahydrofolate + ADP + Phosphate in the cytosol. Formate-tetrahydrofolate ligase (EC 6.3.4.3), encoded by WP_013961186.1.
- H2O + 5,10-Methenyltetrahydrofolate <-> 10-Formyltetrahydrofolate + H+ in the cytosol. Methenyltetrahydrofolate cyclohydrolase (EC 3.5.4.9), encoded by WP_013961186.1 or WP_013961188.1.
- Glycolaldehyde + H2O + NAD+ -> Glycolate + 2 H+ + NADH in the cytosol. Glycolaldehyde dehydrogenase (EC 1.2.1.21), encoded by WP_013961246.1 or WP_013963665.1.
- 5,10-Methylenetetrahydrofolate + NADP+ <-> 5,10-Methenyltetrahydrofolate + NADPH in the cytosol. Methylenetetrahydrofolate dehydrogenase (NADP) (EC 1.5.1.5), encoded by WP_013961188.1.
- H2O + 5,10-Methenyltetrahydrofolate -> 5-Formyltetrahydrofolate + H+ in the cytosol. Tetrahydrofolate aminomethyltransferase (EC 2.1.2.10), encoded by WP_013960416.1.
- 5-Formyltetrahydrofolate + H+ -> H2O + 5,10-Methenyltetrahydrofolate in the cytosol. Aminomethyltransferase (EC 2.1.2.10), encoded by WP_013961098.1 or WP_013962669.1 or WP_013963693.1.
- 5-Formyltetrahydrofolate + ATP -> ADP + 5,10-Methenyltetrahydrofolate + Phosphate in the cytosol. 5 formethyltetrahydrofolate cyclo ligase (EC 6.3.3.2), encoded by WP_013961098.1.
- 5,10-Methylenetetrahydrofolate + NAD+ -> 5,10-Methenyltetrahydrofolate + NADH in the cytosol. Methylenetetrahydrofolate dehydrogenase  NAD (EC 1.5.1.15), encoded by WP_013962630.1.
- 2 H+ + 5,10-Methylenetetrahydrofolate + NADH -> 5-Methyltetrahydrofolate + NAD+ in the cytosol. 5,10-methylenetetrahydrofolate reductase (NADH) (EC 1.5.1.20), encoded by WP_013962826.1.
- H+ + 5,10-Methylenetetrahydrofolate + NADH -> 5-Methyltetrahydrofolate + NAD+ in the cytosol. 5,10-methylenetetrahydrofolate reductase (NADH) (EC 1.5.1.20), encoded by WP_013962826.1.
- 2 H+ + 5,10-Methylenetetrahydrofolate + NADPH -> 5-Methyltetrahydrofolate + NADP+ in the cytosol. 5 10 methylenetetrahydrofolatereductase  NADPH (EC 1.5.1.20), encoded by WP_013963772.1.
- 7,8-Dihydrofolate + NADP+ <-> NADPH + Folate in the cytosol. Dihydrofolate reductase, encoded by WP_044025207.1.
- NADPH + Folate -> 7,8-Dihydrofolate + NADP+ in the cytosol. Folate reductase (EC 1.5.1.3), encoded by WP_044025207.1.